Organism: Segatella oulorum F0390. Proteins placed by automatic annotation (unreviewed entries).

Sub-pathway: carbamoyl phosphate from bicarbonate
Step 1 of 1: carbamoyl-phosphate synthase (glutamine-hydrolyzing) (EC 6.3.5.5). Genes: carA (HMPREF9431_00726, G1WA81)
  hydrogencarbonate + L-glutamine + 2 ATP + H2O = carbamoyl phosphate + L-glutamate + 2 ADP + phosphate + 2 H(+) [RHEA:18633]
  L-glutamine + H2O = L-glutamate + NH4(+) [RHEA:15889]

Not placed at a step:
Other members. Genes: argR (HMPREF9431_02212, G1WE82)

Pathway: L-arginine biosynthesis (amino-acid biosynthesis) in Segatella oulorum F0390.
